Spermidine biosynthesis in Sulfurimicrobium lacus

Class: Amine and polyamine biosynthesis. Proteins placed by automatic annotation (unreviewed entries).

Sub-pathway: spermidine from putrescine
Step 1 of 1: spermidine synthase (EC 2.5.1.16). Genes: speE1 (SKTS_21280, A0A6F8VE69)
  S-adenosyl 3-(methylsulfanyl)propylamine + putrescine = S-methyl-5'-thioadenosine + spermidine + H(+) [RHEA:12721]
